L-arginine biosynthesis in Planctopirus ephydatiae

Class: Amino-acid biosynthesis. Proteins placed by automatic annotation (unreviewed entries).

Sub-pathway: N(2)-acetyl-L-ornithine from L-glutamate
Step 1 of 4: amino-acid N-acetyltransferase (EC 2.3.1.1); glutamate N-acetyltransferase (EC 2.3.1.35). Genes: argJ (Spb1_24500, A0A518GPK3)
  L-glutamate + acetyl-CoA = N-acetyl-L-glutamate + CoA + H(+) [RHEA:24292]
  N(2)-acetyl-L-ornithine + L-glutamate = N-acetyl-L-glutamate + L-ornithine [RHEA:15349]
Step 2 of 4: acetylglutamate kinase (EC 2.7.2.8). Genes: argB (Spb1_35370, A0A518GSM9)
  N-acetyl-L-glutamate + ATP = N-acetyl-L-glutamyl 5-phosphate + ADP [RHEA:14629]
Step 3 of 4: N-acetyl-gamma-glutamyl-phosphate reductase (EC 1.2.1.38). Genes: argC (Spb1_32650, A0A518GRY7)
  N-acetyl-L-glutamate 5-semialdehyde + phosphate + NADP(+) = N-acetyl-L-glutamyl 5-phosphate + NADPH + H(+) [RHEA:21588]
Step 4 of 4: acetylornithine transaminase (EC 2.6.1.11). Genes: argD (Spb1_35360, A0A518GSN7)
  N(2)-acetyl-L-ornithine + 2-oxoglutarate = N-acetyl-L-glutamate 5-semialdehyde + L-glutamate [RHEA:18049]

Sub-pathway: carbamoyl phosphate from bicarbonate
Step 1 of 1: carbamoyl-phosphate synthase (glutamine-hydrolyzing) (EC 6.3.5.5). Genes: carA (Spb1_28520, A0A518GQN2)
  hydrogencarbonate + L-glutamine + 2 ATP + H2O = carbamoyl phosphate + L-glutamate + 2 ADP + phosphate + 2 H(+) [RHEA:18633]
  L-glutamine + H2O = L-glutamate + NH4(+) [RHEA:15889]
Step 1 of 1: carbamoyl-phosphate synthase (glutamine-hydrolyzing) (EC 6.3.5.5); carbamoyl-phosphate synthase (ammonia) (EC 6.3.4.16). Genes: carB (Spb1_11090, A0A518GKS3)
  hydrogencarbonate + L-glutamine + 2 ATP + H2O = carbamoyl phosphate + L-glutamate + 2 ADP + phosphate + 2 H(+) [RHEA:18633]
  hydrogencarbonate + NH4(+) + 2 ATP = carbamoyl phosphate + 2 ADP + phosphate + 2 H(+) [RHEA:18029]

Sub-pathway: L-arginine from L-ornithine and carbamoyl phosphate
Step 2 of 3: argininosuccinate synthase (EC 6.3.4.5). Genes: argG (Spb1_07010, A0A518GJR2)
  L-citrulline + L-aspartate + ATP = 2-(N(omega)-L-arginino)succinate + AMP + diphosphate + H(+) [RHEA:10932]
Step 3 of 3: argininosuccinate lyase (EC 4.3.2.1). Genes: argH (Spb1_27630, A0A518GQD2)
  2-(N(omega)-L-arginino)succinate = fumarate + L-arginine [RHEA:24020]
